Urea degradation in Aliiruegeria lutimaris

Class: Nitrogen metabolism. Proteins placed by automatic annotation (unreviewed entries).

Sub-pathway: CO(2) and NH(3) from urea (urease route)
Step 1 of 1: urease (EC 3.5.1.5). Genes: ureC (SAMN04488026_101879, A0A1G8U859), ureB (SAMN04488026_101881, A0A1G8U8F1), ureA (SAMN04488026_101883, A0A1G8U8N2)
  urea + 2 H2O + H(+) = hydrogencarbonate + 2 NH4(+) [RHEA:20557]
